23S rRNA modification in Oceanotoga DSM 15011

Genome GCF_025837015.1 (Thermotogota); 8 of 12 orthologous groups present.

- RlmH, 23S rRNA pseudoU1915 N3-methylase RlmH (COG1576; EC 2.1.1.177): OF820_RS01695 (WP_109605805.1, 155 aa)
- RlmK, 23S rRNA G2069 N7-methylase RlmK or C1962 C5-methylase RlmI (COG1092; EC 2.1.1.264): OF820_RS00225 (WP_264149981.1, 385 aa), OF820_RS00340 (WP_264149990.1, 392 aa)
- RlmL, 23S rRNA G2445 N2-methylase RlmL (COG0116; EC 2.1.1.173): OF820_RS02290 (WP_264150216.1, 369 aa)
- RlmN, 23S rRNA A2503 and tRNA A37 adenine C2-methylase RlmN (COG0820; EC 2.1.1.192): OF820_RS00325 (WP_109603674.1, 342 aa)
- RlhA, 23S rRNA C2501 and tRNA U34 5'-hydroxylation protein RlhA/YrrN/YrrO (COG0826): OF820_RS04000 (WP_264150412.1, 406 aa), OF820_RS10035 (WP_264149582.1, 778 aa)
- RluA, 23S rRNA- or tRNA-specific pseudouridine synthase RluA (COG0564; EC 5.4.99.28;EC 5.4.99.29): OF820_RS12320 (WP_109605157.1, 311 aa), OF820_RS12855 (WP_109603764.1, 300 aa)
- MrnC, 23S rRNA maturation mini-RNase III (COG1939; EC 3.1.26.-): OF820_RS03355 (WP_146192175.1, 137 aa)
- YhaM, 23S rRNA maturation 3'-5' exoribonuclease YhaM (COG3481): OF820_RS01680 (WP_264150150.1, 347 aa)
Not found in this genome: RlmE (COG0293), RlmF (COG3129), RlmJ (COG2961), RlmM (COG2933)
